# Arginine biosynthesis - Lynx rufus (bobcat)
KEGG pathway lruf00220
Organism: Lynx rufus (bobcat) (Eukaryotes > Animals > Mammals > Carnivora)
Projected from a reference pathway through KEGG orthologs, so not all of it need apply to this organism.
Class: Metabolism > Amino acid metabolism

Urea cycle (module M00029, complete in this genome):
1) Ammonia => Carbamoyl phosphate. 2 ATP + Ammonia + CO2 + H2O <=> 2 ADP + Orthophosphate + Carbamoyl phosphate (R00149, EC 6.3.4.16). Catalysed by carbamoyl-phosphate synthase (ammonia): CPS1 (124515815).
2) Carbamoyl phosphate + L-Ornithine => L-Citrulline. Carbamoyl phosphate + L-Ornithine <=> Orthophosphate + L-Citrulline (R01398, EC 2.1.3.3). Catalysed by ornithine carbamoyltransferase: OTC (124509683).
3) L-Citrulline + L-Aspartate => N-(L-Arginino)succinate. ATP + L-Citrulline + L-Aspartate <=> AMP + Diphosphate + N-(L-Arginino)succinate (R01954, EC 6.3.4.5). Catalysed by argininosuccinate synthase: ASS1 (124527018).
4) N-(L-Arginino)succinate => L-Arginine + Fumarate. N-(L-Arginino)succinate <=> Fumarate + L-Arginine (R01086, EC 4.3.2.1). Catalysed by argininosuccinate lyase: ASL (124519340).
5) L-Arginine => L-Ornithine + Urea. L-Arginine + H2O <=> L-Ornithine + Urea (R00551, EC 3.5.3.1). Catalysed by arginase: ARG2 (124512096), ARG1 (124529080).

Ornithine-ammonia cycle (module M00978, partly present):
1) Ammonia => L-Glutamine. ATP + L-Glutamate + Ammonia <=> ADP + Orthophosphate + L-Glutamine (R00253, EC 6.3.1.2). Catalysed by glutamine synthetase: GLUL (124510140).
2) L-Glutamine => Carbamoyl phosphate. 2 ATP + L-Glutamine + HCO3- + H2O <=> 2 ADP + Orthophosphate + L-Glutamate + Carbamoyl phosphate (R00575, EC 6.3.5.5). Catalysed by carbamoyl-phosphate synthase / aspartate carbamoyltransferase / dihydroorotase: CAD (124503295).
3) Carbamoyl phosphate => L-Citrulline. Reaction R01398 (OTC), as in step 2 of module M00029.
4) L-Citrulline => N-(L-Arginino)succinate. Reaction R01954 (ASS1), as in step 3 of module M00029.
5) N-(L-Arginino)succinate => L-Arginine. Reaction R01086 (ASL), as in step 4 of module M00029.
6) L-Arginine => CO2 + Ammonia. Reaction R13308. No gene is listed for this step.

Further reactions:
  L-Glutamate => N-Acetyl-L-glutamate. Acetyl-CoA + L-Glutamate <=> CoA + N-Acetyl-L-glutamate (R00259, EC 2.3.1.1). Catalysed by N-acetylglutamate synthase: NAGS (124522251).
  N-Acetylornithine => L-Ornithine. N-Acetylornithine + H2O <=> Acetate + L-Ornithine (R00669, EC 3.5.1.14). Catalysed by aminoacylase: ACY1 (124524344).
  L-Glutamate <=> Ammonia. L-Glutamate + NAD+ + H2O <=> 2-Oxoglutarate + Ammonia + NADH + H+ (R00243, EC 1.4.1.3). Catalysed by glutamate dehydrogenase (NAD(P)+): GLUD1 (124506950).
  L-Glutamate <=> Ammonia. L-Glutamate + NADP+ + H2O <=> 2-Oxoglutarate + Ammonia + NADPH + H+ (R00248, EC 1.4.1.3). Catalysed by glutamate dehydrogenase (NAD(P)+): GLUD1.
  L-Arginine <=> L-Citrulline. 2 L-Arginine + 4 Oxygen + 3 NADPH + 3 H+ <=> 2 Nitric oxide + 2 L-Citrulline + 3 NADP+ + 4 H2O (R00557, EC 1.14.13.39). Catalysed by nitric-oxide synthase, brain: NOS1 (124518489); nitric-oxide synthase, inducible: NOS2 (124513041); nitric-oxide synthase, endothelial: NOS3 (124524465).
  L-Glutamine => Ammonia. L-Glutamine + H2O <=> L-Glutamate + Ammonia (R00256, EC 3.5.1.2, 6.3.5.5). Catalysed by glutaminase: GLS2 (124501522), GLS (124515981); carbamoyl-phosphate synthase / aspartate carbamoyltransferase / dihydroorotase: CAD.
  2-Oxoglutarate => L-Glutamate. L-Alanine + 2-Oxoglutarate <=> Pyruvate + L-Glutamate (R00258, EC 2.6.1.2). Catalysed by alanine transaminase: GPT2 (124511287), GPT (124507904).
  2-Oxoglutarate => L-Glutamate. L-Aspartate + 2-Oxoglutarate <=> Oxaloacetate + L-Glutamate (R00355, EC 2.6.1.1). Catalysed by aspartate aminotransferase, cytoplasmic: GOT1L1 (124520023), GOT1 (124507047); aspartate aminotransferase, mitochondrial: GOT2 (124511357).

Compounds on the reference map, across all species:
CO2; Ammonia; L-Glutamate; 2-Oxoglutarate; L-Aspartate; L-Arginine; L-Glutamine; L-Ornithine; Urea; Fumarate; Carbamoyl phosphate; L-Citrulline; N-Acetylornithine; N-Acetyl-L-glutamate; Urea-1-carboxylate; N-Acetyl-L-glutamate 5-semialdehyde; N-(L-Arginino)succinate; N-Acetyl-L-glutamate 5-phosphate; N-Acetyl-L-citrulline; LysW-L-glutamate; LysW-L-glutamyl 5-phosphate; LysW-L-glutamate 5-semialdehyde; LysW-L-ornithine

Modules complete in this genome:
  Urea cycle (M00029)
  Arginine biosynthesis, ornithine => arginine (M00844)

Related pathways:
  Citrate cycle (TCA cycle); Pyrimidine metabolism; Alanine, aspartate and glutamate metabolism; Arginine and proline metabolism; D-Amino acid metabolism; Nitrogen metabolism
